# Integrated stress response (ISR) signaling pathway - Molothrus aeneus (bronzed cowbird)
KEGG pathway maen04156
Organism: Molothrus aeneus (bronzed cowbird) (Eukaryotes > Animals > Birds > Passeriformes)
Projected from a reference pathway through KEGG orthologs, so not all of it need apply to this organism.
Only part of this genome's gene assignments is listed here.
Class: Cellular Processes > Cell growth and death

Genes:
* EIF2S1 (136558031): translation initiation factor 2 subunit 1 [K03237]
* EIF2S2 (136563984): translation initiation factor 2 subunit 2 [K03238]
* EIF2B5 (136560752): translation initiation factor eIF-2B subunit epsilon [K03240]
* EIF2B3 (136560289): translation initiation factor eIF-2B subunit gamma [K03241]
* EIF2B2 (136558278): translation initiation factor eIF-2B subunit beta [K03754]
* HSPA9 (136563090): molecular chaperone DnaK [K04043]
* HSPD1 (136558560): chaperonin GroEL [K04077; EC 5.6.1.7]
* ATF4 (136556987): cyclic AMP-dependent transcription factor ATF-4 [K04374]
* PPP1CB (136554512): serine/threonine-protein phosphatase PP1 catalytic subunit [K06269; EC 3.1.3.16]
* PPP1CA (136557548): serine/threonine-protein phosphatase PP1 catalytic subunit [K06269; EC 3.1.3.16]
* PPP1CC (136564293): serine/threonine-protein phosphatase PP1 catalytic subunit [K06269; EC 3.1.3.16]
* MTOR (136565336): serine/threonine-protein kinase mTOR [K07203; EC 2.7.11.1]
* CHAC2 (136554232): glutathione-specific gamma-glutamylcyclotransferase [K07232; EC 4.3.2.7]
* CHAC1 (136557705): glutathione-specific gamma-glutamylcyclotransferase [K07232; EC 4.3.2.7]
* MLST8 (136563375): target of rapamycin complex subunit LST8 [K08266]
* DDIT4 (136559433): DNA-damage-inducible transcript 4 [K08270]
* GABARAPL2 (136561401): GABA(A) receptor-associated protein [K08341]
* GABARAPL1 (136568410): GABA(A) receptor-associated protein [K08341]
* EIF2AK3 (136555766): eukaryotic translation initiation factor 2-alpha kinase 3 [K08860; EC 2.7.11.1]
* HSPA5 (136564591): endoplasmic reticulum chaperone BiP [K09490; EC 5.6.1.10]
* EIF2AK1 (136563582): eukaryotic translation initiation factor 2-alpha kinase 1 [K16194; EC 2.7.11.1]
* PPP1R15B (136566241): protein phosphatase 1 regulatory subunit 15B [K17558]
* GRB10 (136562956): growth factor receptor-bound protein 10 [K20064]
* 136563930: DEP domain-containing mTOR-interacting protein [K20402]
* DEPTOR (136566538): DEP domain-containing mTOR-interacting protein [K20402]
* TTI1 (136564056): TELO2-interacting protein 1 [K20403]
* CHCHD2 (136565008): coiled-coil-helix-coiled-coil-helix domain-containing protein 2 [K22758]
* CHCHD10 (136564465): coiled-coil-helix-coiled-coil-helix domain-containing protein 10 [K22759]
* OMA1 (136560061): metalloendopeptidase OMA1, mitochondrial [K23010; EC 3.4.24.-]
